Pathway: Teichoic acid biosynthesis - Pseudoprevotella muciniphila
KEGG pathway alq00552
Organism: Pseudoprevotella muciniphila (Prokaryotes > Bacteria > Bacteroidota > Pseudoprevotella)
Projected from a reference pathway through KEGG orthologs, so not all of it need apply to this organism.
Class: Metabolism > Glycan biosynthesis and metabolism

Reactions
- CDP-choline + (FucNAc4N)1 (GalNAc)2 (Glc)1 (Rib-ol)1 (P)1 (PP-Und)1 => (Cho)1 (FucNAc4N)1 (GalNAc)2 (Glc)1 (Rib-ol)1 (P)2 (PP-Und)1. CDP-choline + G13199 <=> CMP + G13200 (R12821, EC 2.7.8.-). Catalysed by lipopolysaccharide cholinephosphotransferase: C7Y71_007070.
- di-trans,poly-cis-Undecaprenyl diphosphate => di-trans,poly-cis-Undecaprenyl phosphate. di-trans,poly-cis-Undecaprenyl diphosphate + H2O <=> di-trans,poly-cis-Undecaprenyl phosphate + Orthophosphate (R05627, EC 3.6.1.27). Catalysed by undecaprenyl-diphosphatase: C7Y71_007205; undecaprenyl-diphosphatase: C7Y71_005700.
- UDP-N-acetyl-D-glucosamine + di-trans,poly-cis-Undecaprenyl phosphate => N-Acetyl-alpha-D-glucosaminyl-diphospho-ditrans,octacis-undecaprenol. UDP-N-acetyl-D-glucosamine + di-trans,poly-cis-Undecaprenyl phosphate <=> N-Acetyl-alpha-D-glucosaminyl-diphospho-ditrans,octacis-undecaprenol + UMP (R12859, EC 2.7.8.33). Catalysed by UDP-GlcNAc:undecaprenyl-phosphate/decaprenyl-phosphate GlcNAc-1-phosphate transferase: C7Y71_010790.
